DTDP-L-rhamnose biosynthesis in Pedobacter soli

Class: Carbohydrate biosynthesis. Proteins placed by automatic annotation (unreviewed entries).

Member: dTDP-4-dehydrorhamnose 3,5-epimerase (EC 5.1.3.13). Genes: SAMN04488024_10328 (A0A1G6PGF2)
  dTDP-4-dehydro-6-deoxy-alpha-D-glucose = dTDP-4-dehydro-beta-L-rhamnose [RHEA:16969]
Member: dTDP-4-dehydrorhamnose reductase (EC 1.1.1.133). Genes: SAMN04488024_102642 (A0A1G6NDP7), SAMN04488024_10327 (A0A1G6PE12)
  dTDP-beta-L-rhamnose + NADP(+) = dTDP-4-dehydro-beta-L-rhamnose + NADPH + H(+) [RHEA:21796]
